Protein modification > phosphorylation > STE protein kinase superfamily
Gossypium hirsutum, MapMan bin assignment (PLAZA 5.0)

Identifier: 18.4.2
Parent bin: Protein modification > phosphorylation
Child terms with annotated genes: Protein modification > phosphorylation > STE protein kinase superfamily > protein kinase (MAPKK) (25); Protein modification > phosphorylation > STE protein kinase superfamily > protein kinase (MAP3K-MEKK) (49); Protein modification > phosphorylation > STE protein kinase superfamily > protein kinase (MAP4K) (35); Protein modification > phosphorylation > STE protein kinase superfamily > protein kinase (MAP3K-WNK) (26)

Protein modification > phosphorylation > STE protein kinase superfamily > protein kinase (MAPKK) (25):
Gohir.D06G073000, Gohir.D13G200801, Gohir.D11G070500, Gohir.A06G182250, Gohir.D01G152200, Gohir.A03G000046, Gohir.A13G195100, Gohir.D12G271400, Gohir.A07G013100, Gohir.A06G074200, Gohir.A05G113300, Gohir.D07G009500, Gohir.A11G066300, Gohir.D06G189100, Gohir.A12G270900, Gohir.D05G113800, Gohir.A07G009200, Gohir.D03G174150, Gohir.A01G158500, Gohir.D07G012900, Gohir.D05G033400, Gohir.A12G207100, Gohir.D12G209500, Gohir.D12G271300, Gohir.A05G031900

Protein modification > phosphorylation > STE protein kinase superfamily > protein kinase (MAP3K-MEKK) (49):
- Gohir.D03G139800
- Gohir.D10G095400
- Gohir.A11G264700
- Gohir.D03G023900
- Gohir.D09G054200
- Gohir.D01G068800
- Gohir.A02G074800
- Gohir.D09G043100
- Gohir.D02G081800
- Gohir.D08G201900
- Gohir.D12G001200
- Gohir.D11G199800
- Gohir.A09G073250
- Gohir.D11G274900
- Gohir.A08G201200
- Gohir.D04G022500
- Gohir.A10G091500
- Gohir.A10G012200
- Gohir.D08G218400
- Gohir.A05G171900
- Gohir.D05G202900
- Gohir.A12G001400
- Gohir.A03G028800
- Gohir.A12G069900
- Gohir.D13G238700
- Gohir.A05G232100
- Gohir.A05G385300
- Gohir.A01G013000
- Gohir.D05G234350
- Gohir.D05G107500
- Gohir.D10G011600
- Gohir.A09G055300
- Gohir.A11G192940
- Gohir.A11G045900
- Gohir.D11G049500
- Gohir.D01G014300
- Gohir.A05G199900
- Gohir.A02G156800
- Gohir.A10G092900
- Gohir.A01G082200
- Gohir.A13G233100
- Gohir.D10G096700
- Gohir.D05G175000
- Gohir.D12G070000
- Gohir.D02G074000
- Gohir.A09G050200
- Gohir.D12G089300
- Gohir.A03G164300
- Gohir.A12G072100

Protein modification > phosphorylation > STE protein kinase superfamily > protein kinase (MAP4K) (35):
Gohir.A01G061500, Gohir.A03G104900, Gohir.A04G035100, Gohir.A05G143300, Gohir.A08G081600, Gohir.A09G026700, Gohir.A09G224300, Gohir.A10G049200, Gohir.A10G103300, Gohir.A10G126937, Gohir.A10G126974, Gohir.A10G127011, Gohir.A11G019100, Gohir.A11G067100, Gohir.A12G160300, Gohir.A12G239700, Gohir.A13G146700, Gohir.A13G150300, Gohir.D01G048100, Gohir.D02G130100, Gohir.D05G145700, Gohir.D05G348300, Gohir.D08G123200, Gohir.D09G026200, Gohir.D09G226100,
Gohir.D10G049800, Gohir.D10G087432, Gohir.D10G138760, Gohir.D10G139601, Gohir.D10G139750, Gohir.D11G018800, Gohir.D11G071000, Gohir.D12G163700, Gohir.D12G240900, Gohir.D13G154600

Protein modification > phosphorylation > STE protein kinase superfamily > protein kinase (MAP3K-WNK) (26):
Gohir.A13G235500, Gohir.A05G386300, Gohir.D02G038500, Gohir.D10G117000, Gohir.A01G086900, Gohir.A11G226100, Gohir.A11G255500, Gohir.D12G240300, Gohir.D01G073100, Gohir.D11G231441, Gohir.D13G241200, Gohir.A12G239100, Gohir.D08G145400, Gohir.D03G086500, Gohir.A02G031800, Gohir.D09G245200, Gohir.D07G060700, Gohir.D11G156800, Gohir.A08G124300, Gohir.A11G150300, Gohir.A02G097500, Gohir.D04G023400, Gohir.A07G056400, Gohir.D11G265300, Gohir.A09G244300,
Gohir.A10G149800
